Organism: Klugiella xanthotipulae. Proteins placed by automatic annotation (unreviewed entries).

Other members. Genes: FB466_1673 (A0A543HYK4)

Pathway: dTDP-L-rhamnose biosynthesis (carbohydrate biosynthesis) in Klugiella xanthotipulae.
